# Retinol metabolism - Nematolebias whitei (Rio pearlfish)
KEGG pathway nwh00830
Organism: Nematolebias whitei (Rio pearlfish) (Eukaryotes > Animals > Fishes > other Teleostei)
Derived from the reference map by orthology, which does not show that the pathway is active here.
Class: Metabolism > Metabolism of cofactors and vitamins

## Reactions
- beta-Carotene => Retinal. beta-Carotene + Oxygen <=> 2 Retinal (R00032, EC 1.13.11.63). Catalysed by beta-carotene 15,15'-dioxygenase: bco1 (119426267), bco1l (119428916).
- Retinal => Retinoate. Retinal + NAD+ + H2O <=> Retinoate + NADH + H+ (R02123, EC 1.2.1.36). Catalysed by retinal dehydrogenase: 119425501, aldh1a2 (119428292).
- Retinoate => all-trans-Retinoyl-beta-glucuronide. Retinoate + UDP-glucuronate <=> all-trans-Retinoyl-beta-glucuronide + UDP (R02902, EC 2.4.1.17). Catalysed by glucuronosyltransferase: 119409908, 119413003, 119413827, 119413828, 119413830, 119413831, 119414382, 119417130, 119417141, 119417151, 119419050, 119420553, 119420554, 119423470, 119423858, 119425071, 119426303, 119429625, 119429728, 119430123.
- Retinoate => all-trans-18-Hydroxyretinoic acid. Retinoate + [Reduced NADPH---hemoprotein reductase] + Oxygen <=> all-trans-18-Hydroxyretinoic acid + [Oxidized NADPH---hemoprotein reductase] + H2O (R08390, EC 1.14.14.1, 1.14.14.-). Catalysed by cytochrome P450 family 3 subfamily A: 119413204, 119422463, 119430470; cytochrome P450 family 26 subfamily A: cyp26a1 (119424086); cytochrome P450 family 26 subfamily B: cyp26b1 (119417205); cytochrome P450 family 26 subfamily C: cyp26c1 (119419713).
- Retinoate => all-trans-5,6-Epoxyretinoic acid. Retinoate + NADPH + H+ + Oxygen <=> all-trans-5,6-Epoxyretinoic acid + NADP+ + H2O (R08391, EC 1.14.14.1). Catalysed by cytochrome P450 family 3 subfamily A: 119413204, 119422463, 119430470.
- Retinoate => all-trans-4-Hydroxyretinoic acid. Retinoate + [Reduced NADPH---hemoprotein reductase] + Oxygen <=> all-trans-4-Hydroxyretinoic acid + [Oxidized NADPH---hemoprotein reductase] + H2O (R08392, EC 1.14.14.1, 1.14.14.-). Catalysed by cytochrome P450 family 3 subfamily A: 119413204, 119422463, 119430470; cytochrome P450 family 26 subfamily A: cyp26a1; cytochrome P450 family 26 subfamily B: cyp26b1; cytochrome P450 family 26 subfamily C: cyp26c1.
- Retinal => Retinoate. Retinal + Oxygen + H2O <=> Retinoate + Hydrogen peroxide (R02125, EC 1.2.3.1). Catalysed by aldehyde oxidase: 119428820, 119428855.
- 11-cis-Retinal <=> 11-cis-Retinol. 11-cis-Retinol + NAD+ <=> 11-cis-Retinal + NADH + H+ (R03048, EC 1.1.1.315, 1.1.1.-). Catalysed by 11-cis-retinol dehydrogenase / 3alpha-hydroxysteroid dehydrogenase: rdh5 (119411860); retinol dehydrogenase 10: 119426322.
- 11-cis-Retinol => 11-cis-Retinyl palmitate. Palmitoyl-CoA + 11-cis-Retinol <=> CoA + 11-cis-Retinyl palmitate (R08381, EC 2.3.1.76). Catalysed by diacylglycerol O-acyltransferase 1: dgat1b (119409426), dgat1a (119425868).
- 11-cis-Retinol => 11-cis-Retinyl palmitate. Palmitoylphosphatidylcholine + 11-cis-Retinol <=> 11-cis-Retinyl palmitate + 2-Acyl-sn-glycero-3-phosphocholine (R08389, EC 2.3.1.135). Catalysed by phosphatidylcholine-retinol O-acyltransferase: 119417279, 119419524, lrata (119422878).
- 11-cis-Retinal <=> 11-cis-Retinol. 11-cis-Retinol + NADP+ <=> 11-cis-Retinal + NADPH + H+ (R08380, EC 1.1.1.-). Catalysed by retinol dehydrogenase 10: 119426322.
- 9-cis-Retinol <=> 9-cis-Retinal. 9-cis-Retinol + NAD+ <=> 9-cis-Retinal + NADH + H+ (R08382, EC 1.1.1.315). Catalysed by 11-cis-retinol dehydrogenase / 3alpha-hydroxysteroid dehydrogenase: rdh5.
- 9-cis-Retinal => 9-cis-Retinoic acid. 9-cis-Retinal + Oxygen + H2O <=> 9-cis-Retinoic acid + Hydrogen peroxide (R08384, EC 1.2.3.1). Catalysed by aldehyde oxidase: 119428820, 119428855.
- 9-cis-Retinal => 9-cis-Retinoic acid. 9-cis-Retinal + NAD+ + H2O <=> 9-cis-Retinoic acid + NADH + H+ (R08385, EC 1.2.1.36). Catalysed by retinal dehydrogenase: 119425501, aldh1a2.
- 9-cis-Retinol <=> 9-cis-Retinal. 9-cis-Retinol + NADP+ <=> 9-cis-Retinal + NADPH + H+ (R08383, EC 1.1.1.-). Catalysed by dehydrogenase/reductase SDR family member 4: dhrs4 (119408919); retinol dehydrogenase 12: 119409774, 119412423, si:ch211-107o10.3 (119423380), zgc:112332 (119426367), si:dkey-73n8.3 (119426442), rdh12l (119426510), rdh12 (119427408).
- Retinol <=> Retinal. Retinol + NAD+ <=> Retinal + NADH + H+ (R02124, EC 1.1.1.1, 1.1.1.105). Catalysed by S-(hydroxymethyl)glutathione dehydrogenase / alcohol dehydrogenase: 119408343, 119408736, 119427387, 119427418, 119427489, 119427501; all-trans-retinol dehydrogenase (NAD+): 119414862; dehydrogenase/reductase SDR family member 7C: dhrs7cb (119424146).
- Retinol => Retinyl ester. Acyl-CoA + Retinol <=> CoA + Retinyl ester (R02366, EC 2.3.1.76). Catalysed by diacylglycerol O-acyltransferase 1: dgat1b, dgat1a.
- Retinyl ester => Retinol. Retinyl palmitate + H2O <=> Retinol + Hexadecanoic acid (R02368, EC 3.1.1.-). Catalysed by patatin-like phospholipase domain-containing protein 4: pnpla4 (119423315).
- Retinol <=> Retinyl palmitate. Palmitoyl-CoA + Retinol <=> CoA + Retinyl palmitate (R02367, EC 2.3.1.76). Catalysed by diacylglycerol O-acyltransferase 1: dgat1b, dgat1a.
- Retinol => all-trans-13,14-Dihydroretinol. all-trans-13,14-Dihydroretinol + Acceptor <=> Retinol + Reduced acceptor (R07163, EC 1.3.99.23). Catalysed by all-trans-retinol 13,14-reductase: retsat.2 (119421368), si:ch1073-13h15.3 (119423791).
- Retinol <=> Retinal. Retinol + NADP+ <=> Retinal + NADPH + H+ (R08379, EC 1.1.1.300, 1.1.1.-). Catalysed by short-chain dehydrogenase/reductase 3: dhrs3b (119412626); dehydrogenase/reductase SDR family member 4: dhrs4; retinol dehydrogenase 8: rdh8a (119421034), 119422975, zgc:109982 (119430679); retinol dehydrogenase 10: 119426322; retinol dehydrogenase 12: 119409774, 119412423, si:ch211-107o10.3, zgc:112332, si:dkey-73n8.3, rdh12l, rdh12; retinol dehydrogenase 13: 119423437.
- Retinol => Retinyl ester. Phosphatidylcholine + Retinol <=> 2-Acyl-sn-glycero-3-phosphocholine + Retinyl ester (R08387, EC 2.3.1.135). Catalysed by phosphatidylcholine-retinol O-acyltransferase: 119417279, 119419524, lrata.
- Retinyl ester => 11-cis-Retinol. Retinyl ester + H2O <=> 11-cis-Retinol + Fatty acid (R08388, EC 3.1.1.64). Catalysed by retinoid isomerohydrolase / lutein isomerase: rpe65a (119414550), 119430516.
- Retinol => all-trans-3,4-Didehydroretinol. Retinol + 2 Reduced adrenal ferredoxin + 2 H+ + Oxygen <=> all-trans-3,4-Didehydroretinol + 2 Oxidized adrenal ferredoxin + 2 H2O (R11952, EC 1.14.19.53). Catalysed by all-trans-retinol 3,4-desaturase: cyp27c1 (119428924).
